Pathway: Valine, leucine and isoleucine biosynthesis - Herpailurus yagouaroundi (jaguarundi)
KEGG pathway pyu00290
Organism: Herpailurus yagouaroundi (jaguarundi) (Eukaryotes > Animals > Mammals > Carnivora)
The steps and any description are KEGG's general ones. This genome's genes are matched to them by orthology.
Class: Metabolism > Amino acid metabolism

## Reactions
* 3-Methyl-2-oxobutanoic acid => L-Valine. L-Valine + 2-Oxoglutarate <=> 3-Methyl-2-oxobutanoic acid + L-Glutamate (R01214, EC 2.6.1.42). Catalysed by branched-chain amino acid aminotransferase: BCAT2 (121018742), BCAT1 (121038812).
* (S)-3-Methyl-2-oxopentanoic acid => L-Isoleucine. L-Isoleucine + 2-Oxoglutarate <=> (S)-3-Methyl-2-oxopentanoic acid + L-Glutamate (R02199, EC 2.6.1.42). Catalysed by branched-chain amino acid aminotransferase: BCAT2, BCAT1.
* L-Threonine => 2-Oxobutanoate. L-Threonine <=> 2-Oxobutanoate + Ammonia (R00996, EC 4.3.1.19). Catalysed by L-serine/L-threonine ammonia-lyase: SDSL (121010304), SDS (121010305).
* L-Leucine <=> 4-Methyl-2-oxopentanoate. L-Leucine + 2-Oxoglutarate <=> 4-Methyl-2-oxopentanoate + L-Glutamate (R01090, EC 2.6.1.42). Catalysed by branched-chain amino acid aminotransferase: BCAT2, BCAT1.

## Compounds on the reference map, across all species
Pyruvate; Acetyl-CoA; 2-Oxobutanoate; L-Leucine; 3-Methyl-2-oxobutanoic acid; L-Valine; L-Threonine; 4-Methyl-2-oxopentanoate; L-Isoleucine; (S)-3-Methyl-2-oxopentanoic acid; 2-Methylmaleate; alpha-Isopropylmalate; (R)-2-Methylmalate; 2-Isopropylmaleate; 3-Hydroxy-3-methyl-2-oxobutanoic acid; (2S)-2-Isopropyl-3-oxosuccinate; (R)-2,3-Dihydroxy-3-methylbutanoate; (2R,3S)-3-Isopropylmalate; (S)-2-Aceto-2-hydroxybutanoate; (R)-2,3-Dihydroxy-3-methylpentanoate; (S)-2-Acetolactate; D-erythro-3-Methylmalate; (R)-3-Hydroxy-3-methyl-2-oxopentanoate

## Related pathways
* Glycine, serine and threonine metabolism; Valine, leucine and isoleucine degradation; Pyruvate metabolism
